Erythritol degradation in Sphingobium lactosutens DS20

Class: Carbohydrate metabolism. Proteins placed by automatic annotation (unreviewed entries).

Member: L-erythrulose-1-phosphate isomerase (EC 5.3.1.33). Genes: tpiA (RLDS_16580, T0INJ8)
  L-erythrulose 1-phosphate = D-erythrulose 4-phosphate [RHEA:49588]
